One subsystem of Gut microbiome atlas model msp_0162, a genome-scale metabolic model of unclassified Blautia (metagenomic species pangenome msp_0162): 10 reactions.
The model file names no subsystems; reactions are grouped by the subsystem or pathway that their identifiers have in BiGG, VMH, KEGG or MetaCyc, so a group may be only a fragment of its pathway.

reaction | equation | compartment | EC | gene rule | PMID
sn-Glycerol-3-phosphate:NAD+ 2-oxidoreductase | NADH + H+ + Glycerone-phosphate → NAD + Glycerol-3-phosphate | cytosol | 1.1.1.8, 1.1.1.94, 1.1.1.261 | - | -
CTP:sn-glycerol-3-phosphate cytidylyltransferase | CTP + Glycerol-3-phosphate ⇌ PPi + CDPglycerol | cytosol | 2.7.7.39 | - | -
CDPdiacylglycerol:sn-glycerol-3-phosphate 3-phosphatidyltransferase | Glycerol-3-phosphate + CDP-diacylglycerol → CMP + Phosphatidylglycerophosphate | cytosol | 2.7.8.5 | - | -
sn-Glycerol-3-phosphate:NADP+ 2-oxidoreductase | NADPH + H+ + Glycerone-phosphate → NADP + Glycerol-3-phosphate | cytosol | 1.1.1.261, 1.1.1.94 | - | -
sn-Glycero-3-phosphocholine glycerophosphohydrolase | H2O + Glycerophosphocholine → Glycerol-3-phosphate + Choline | cytosol | 3.1.4.2, 3.1.4.46 | - | -
sn-Glycero-3-phosphoethanolamine glycerophosphohydrolase | H2O + Glycerophosphoethanolamine → Glycerol-3-phosphate + Aminoethanol | cytosol | 3.1.4.2, 3.1.4.46 | - | -
CTP:choline-phosphate cytidylyltransferase | CTP + Phosphocholine ⇌ PPi + CDPcholine | cytosol | 2.7.7.15 | - | -
CTP:phosphatidate cytidyltransferase | CTP + 1,2-diacyl-sn-glycerol 3-phosphate ⇌ PPi + CDP-diacylglycerol | cytosol | 2.7.7.41 | - | -
Phsophatidyl-L-serine carboxy-lyase | H+ + ps_BS → CO2 + Phosphatidylethanolamine | cytosol | 4.1.1.65 | - | -
cardiolipin synthase | 2 Phosphatidylglycerol ⇌ Glycerol + Cardiolipin | cytosol | 2.7.8.- | - | -

Subsystem: Glycerophospholipid metabolism